A KEGG organism pathway
Organism: Campylobacter ornithocola (Prokaryotes > Bacteria > Campylobacterota > Campylobacter)
Genes are placed on KEGG's reference pathway by orthology. The organism may not use every step.

Reaction sequence 1
(1) Acetyl-CoA <=> Acetyl phosphate. Acetyl-CoA + Orthophosphate <=> CoA + Acetyl phosphate (R00230, EC 2.3.1.8). Catalysed by phosphate acetyltransferase: pta (CORN_0721).
(2) Acetyl phosphate <=> Acetate. ATP + Acetate <=> ADP + Acetyl phosphate (R00315, EC 2.7.2.1). Catalysed by acetate kinase: ackA (CORN_0722).

Further reactions
  Acetyl-CoA => Malonyl-CoA. ATP + Acetyl-CoA + HCO3- <=> ADP + Orthophosphate + Malonyl-CoA (R00742, EC 6.4.1.2). Catalysed by acetyl-CoA carboxylase, biotin carboxylase subunit: accC (CORN_1367); acetyl-CoA carboxylase carboxyl transferase subunit alpha: accA (CORN_0296); acetyl-CoA carboxylase carboxyl transferase subunit beta: accD (CORN_0216); acetyl-CoA carboxylase biotin carboxyl carrier protein: accB (CORN_1368).
  Succinate <=> Fumarate. Quinone + Succinate <=> Hydroquinone + Fumarate (R02164, EC 1.3.5.1). Catalysed by succinate dehydrogenase flavoprotein subunit: frdA (CORN_0338); succinate dehydrogenase iron-sulfur subunit: frdB (CORN_0339); succinate dehydrogenase subunit C: frdC (CORN_0337).
  Fumarate <=> (S)-Malate. (S)-Malate <=> Fumarate + H2O (R01082, EC 4.2.1.2). Catalysed by fumarate hydratase, class II: fumC (CORN_0431).
  Acetyl-CoA => Pyruvate. 2 Reduced ferredoxin + Acetyl-CoA + CO2 + 2 H+ <=> 2 Oxidized ferredoxin + Pyruvate + CoA (R01196, EC 1.2.7.1, 1.2.7.11). Catalysed by 2-oxoglutarate/2-oxoacid ferredoxin oxidoreductase subunit alpha: oorA (CORN_0915); 2-oxoglutarate/2-oxoacid ferredoxin oxidoreductase subunit beta: oorB (CORN_0914); pyruvate-ferredoxin/flavodoxin oxidoreductase: por (CORN_0394).
  Acetyl-CoA => Pyruvate. Pyruvate + CoA + Oxidized flavodoxin <=> Acetyl-CoA + CO2 + Reduced flavodoxin (R10866, EC 1.2.8.1). Catalysed by pyruvate-ferredoxin/flavodoxin oxidoreductase: por.
  Pyruvate => Oxaloacetate. ATP + Pyruvate + HCO3- <=> ADP + Orthophosphate + Oxaloacetate (R00344, EC 6.4.1.1). Catalysed by pyruvate carboxylase subunit A: pycA (CORN_0609); pyruvate carboxylase subunit B: pycB (CORN_1269).
  Oxaloacetate => (S)-Malate. (S)-Malate + NAD+ <=> Oxaloacetate + NADH + H+ (R00342, EC 1.1.1.37). Catalysed by malate dehydrogenase: mdh (CORN_0917).
  Succinyl-CoA => 2-Oxoglutarate. 2 Reduced ferredoxin + Succinyl-CoA + CO2 + 2 H+ <=> 2 Oxidized ferredoxin + 2-Oxoglutarate + CoA (R01197, EC 1.2.7.11, 1.2.7.3). Catalysed by 2-oxoglutarate/2-oxoacid ferredoxin oxidoreductase subunit alpha: oorA; 2-oxoglutarate/2-oxoacid ferredoxin oxidoreductase subunit beta: oorB; 2-oxoglutarate ferredoxin oxidoreductase subunit delta: oorD (CORN_0916); 2-oxoglutarate ferredoxin oxidoreductase subunit gamma: oorC (CORN_0913).
  10-Formyltetrahydrofolate => 5,10-Methenyltetrahydrofolate. 5,10-Methenyltetrahydrofolate + H2O <=> 10-Formyltetrahydrofolate + H+ (R01655, EC 3.5.4.9). Catalysed by methylenetetrahydrofolate dehydrogenase (NADP+) / methenyltetrahydrofolate cyclohydrolase: folD (CORN_0603).
  5,10-Methenyltetrahydrofolate => 5,10-Methylenetetrahydrofolate. 5,10-Methylenetetrahydrofolate + NADP+ <=> 5,10-Methenyltetrahydrofolate + NADPH (R01220, EC 1.5.1.5). Catalysed by methylenetetrahydrofolate dehydrogenase (NADP+) / methenyltetrahydrofolate cyclohydrolase: folD.

The pathway described above: Carbon fixation pathways in prokaryotes - Campylobacter ornithocola
KEGG pathway coj00720
Class: Metabolism > Energy metabolism

Modules complete in this genome
  Phosphate acetyltransferase-acetate kinase pathway, acetyl-CoA => acetate (M00579)
